Organism: Mus musculus (translated from human by orthology)

Regulation collected from pathway and interaction resources:
1. Rarres2 activates [this gene product] [CellChatDB, CellPhoneDB, CellTalkDB, Fantom5, Guide2Pharma, HINT, HPMR, ICELLNET, Ramilowski2015, STRING, Wang, connectomeDB2020, iTALK, scConnect; PMID 24671882, 14675762, 14530373, 14701797, 18165312, 23396314, 36881626, 38055679, 18794339, 25437209]
2. Ar (Androgen receptor) regulates transcription of [this gene product] [HTRIdb; PMID 20610535]
3. Ppara (Peroxisome proliferator-activated receptor alpha) induces transcription of [this gene product] [ExTRI, NTNU.Curated; PMID 20663411]

Target: Cmklr1
Identifier: P97468
Protein name: Chemerin-like receptor 1